Phosphatidylethanolamine biosynthesis in Candida maltosa Xu316

Class: Phospholipid metabolism. Proteins placed by automatic annotation (unreviewed entries).

Sub-pathway: phosphatidylethanolamine from CDP-diacylglycerol
Step 2 of 2: phosphatidylserine decarboxylase (EC 4.1.1.65). Genes: PSD2 (G210_3212, M3JUJ5)
  a 1,2-diacyl-sn-glycero-3-phospho-L-serine + H(+) = a 1,2-diacyl-sn-glycero-3-phosphoethanolamine + CO2 [RHEA:20828]

Not placed at a step:
Other members. Genes: G210_3005 (M3J449), G210_4995 (M3JFX9)
